Organism: Rattus norvegicus (translated from human by orthology)
Evidence: text mining, prediction, high-throughput screens or automatic expansion of pathway diagrams; not curated as such by hand

Text-mined or predicted regulation:
1. Tbp induces transcription of [this gene product] [ExTRI, GEREDB, PAZAR, DoRothEA confidence D; PMID 1316240, 8971343, 2153268, 2164682, 7969156]
2. A6KC47 induces transcription of [this gene product] [ExTRI; PMID 10224118, 10336890, 10342883]
3. A0A8J8XG14 induces transcription of [this gene product] [ExTRI, GEREDB; PMID 18798999, 20426865]
4. A6JNM5 induces transcription of [this gene product] [ExTRI; PMID 14528273, 21868513]
5. Nr2c1 (Nuclear receptor subfamily 2 group C member 1) induces transcription of [this gene product] [ExTRI, GEREDB; PMID 10766818, 11463856]
6. Nr4a1 (Nuclear receptor subfamily 4 group A member 1) induces transcription of [this gene product] [ExTRI; PMID 11979430, 9343423]
7. Runx1 induces transcription of [this gene product] [ExTRI; PMID 16832676, 19843176]
8. A0A0G2JSI8 regulates transcription of [this gene product] [HTRIdb, RegNetwork, TRED, DoRothEA confidence D; PMID 20610535]
9. A0A8I6AMA1 induces transcription of [this gene product] [GEREDB; PMID 12615055]
10. A6HC66 induces transcription of [this gene product] [ExTRI; PMID 21554977]
11. Dnmt3a (DNA (cytosine-5)-methyltransferase 3A) induces transcription of [this gene product] [ExTRI; PMID 20426865]
12. Esr1 induces transcription of [this gene product] [GEREDB, PAZAR, DoRothEA confidence D; PMID 12943740]
13. Esr2 induces transcription of [this gene product] [GEREDB; PMID 15383631]
14. Ncoa2 induces transcription of [this gene product] [ExTRI; PMID 16613851]
15. Ncor1 induces transcription of [this gene product] [ExTRI; PMID 12392082]
16. Ncor2 induces transcription of [this gene product] [ExTRI; PMID 16613989]
17. Rere (Arginine-glutamic acid dipeptide repeats protein) induces transcription of [this gene product] [ExTRI; PMID 20164929]
18. Ssrp1 (FACT complex subunit SSRP1) induces transcription of [this gene product] [ExTRI; PMID 16713563]
19. Taf1 induces transcription of [this gene product] [ExTRI; PMID 8389001]
20. Tgif1 induces transcription of [this gene product] [ExTRI; PMID 19255510]
21. Thra (Thyroid hormone receptor alpha) represses transcription of [this gene product] [GEREDB; PMID 9482102]
22. Transcription factors without a cited paper, each regulates transcription of [this gene product]: A0A8I5ZMQ8, Egr1, Foxa1, Gata2, Gata3, Hnf4a, Mitf, Tfap2c [PAZAR, DoRothEA confidence D]; A0A8I5ZMT2 [ARACNe-GTEx, ReMap, DoRothEA confidence C]; A6IHU9, A6IUK8, A6K7B1, Gata6, Onecut1, Otx2, Pax8, Relb, Smad4, Twist1 [ReMap, DoRothEA confidence D]; Fos [JASPAR, PAZAR, DoRothEA confidence C]; Pax6 [JASPAR, ReMap, DoRothEA confidence C]

Target: A0A8I6A7Z0
Identifier: A0A8I6A7Z0